EMBL GEMs Bacillus alcalophilus ATCC 27647 CGMCC 1 3604 AV1934: genome-scale metabolic model of Bacillus alcalophilus ATCC 27647 CGMCC 1 3604 AV1934
Built automatically with CarveMe from the RefSeq genome (Machado et al. 2018, PMID 30192979).

The model has 1353 reactions, 983 metabolites and 797 genes. Metabolites by compartment: cytosol 705, extracellular space 162, periplasm 116.
The model file names no subsystems; reactions are grouped by the subsystem or pathway that their identifiers have in BiGG, VMH, KEGG or MetaCyc, so a group may be only a fragment of its pathway.

Subsystems (reactions, genes):
- Exchange and demand reactions: 164, 0
- Cofactor and Prosthetic Group Biosynthesis: 93, 94
- Alternate Carbon Metabolism: 90, 78
- Nucleotide Salvage Pathway: 85, 56
- Transport: 73, 87
- Transport, Inner Membrane: 67, 40
- Glycerophospholipid metabolism: 56, 13
- Transport, Outer Membrane Porin: 56, 2
- Cell Envelope Biosynthesis: 50, 29
- Membrane Lipid Metabolism: 36, 16
- Transport, extracellular: 34, 27
- Arginine and proline metabolism: 29, 34
- Amino acids and related molecules: 24, 21
- Murein Recycling: 23, 10
- Methionine Metabolism: 21, 15
- Inorganic Ion Transport and Metabolism: 21, 12
- Valine, leucine, and isoleucine metabolism: 20, 15
- Tyrosine, Tryptophan, and Phenylalanine Metabolism: 20, 22
- Glycolysis / Gluconeogenesis: 19, 27
- Purine and Pyrimidine Biosynthesis: 18, 18
- Reactions with no subsystem: 16, 15
- Transport, Outer Membrane: 14, 2
- Threonine and Lysine Metabolism: 14, 19
- Cysteine Metabolism: 12, 16
- Pentose phosphate pathway: 12, 12
- Citric Acid Cycle: 11, 16
- Nucleotides and nucleic acids: 10, 9
- Folate Metabolism: 10, 12
- Glycine and Serine Metabolism: 10, 13
- Oxidative Phosphorylation: 10, 16
- Vitamins and Cofactor Biosynthesis: 9, 7
- Carbohydrates and related molecules: 9, 8
- Histidine metabolism: 9, 9
- Pyruvate metabolism: 8, 8
- Murein Biosynthesis: 8, 5
- 4 hydroxyphenylacetate catabolism: 7, 2
- Aromatic Compounds Degradation, B Ketoadipate pathway: 7, 2
- Nitrogen metabolism: 7, 3
- Valine, leucine and isoleucine degradation: 7, 8
- Lipids: 6, 6
- Alanine and Aspartate Metabolism: 6, 7
- Aromatic Compound degradation: 6, 2
- Coenzymes and prosthetic groups: 5, 4
- Methylglyoxal Metabolism: 5, 10
- Anaplerotic Reactions: 5, 5
- Nucleotide Metabolism: 4, 4
- Butanoate metabolism: 4, 4
- Pyrimidine metabolism: 4, 3
- Phosphate and sulfur: 4, 3
- Galactose metabolism: 4, 2
- Glutamate metabolism: 4, 6
- Fatty Acid Degradation: 3, 5
- Lysine biosynthesis: 3, 2
- Amino Acid Metabolism: 3, 3
- Glycerolipid metabolism: 3, 7
- Starch metabolism: 3, 2
- Purine metabolism: 3, 3
- Fatty acid activation: 3, 1
- Fatty Acid Metabolism: 3, 0
- Fructose and mannose metabolism: 3, 4
- Energy Metabolism: 3, 0
- Membrane bioenergetics: 3, 5
- Glyoxylate and dicarboxylate metabolism: 3, 5
- Glyoxylate Metabolism: 3, 2
- Glycine, serine, alanine, and threonine metabolism: 3, 2
- Central Metabolism: 3, 6
- Mannan Metabolism: 3, 1
- Propanoate metabolism: 2, 4
- Nucleotides: 2, 2
- Redox Metabolism: 2, 3
- Sulfur metabolism: 2, 2
- ATP-driven transport: 2, 3
- Glycine, serine and threonine metabolism: 2, 3
- Starch and sucrose metabolism: 2, 2
- Other Amino Acid Metabolism: 2, 2
- Secondary transporters: 2, 1
- Folate biosynthesis: 2, 2
- Riboflavin metabolism: 2, 2
- Xylan Metabolism: 2, 2
- Putative Transporters: 2, 1
- Biomass and maintenance functions: 2, 3
- Benzoate degradation: 1, 2
- Urea cycle and metabolism of amino groups: 1, 1
- Vitamins & Cofactor Biosynthesis: 1, 1
- Alternate Carbon, Butanediol Metabolism: 1, 3
- Purine metabolism (De novo): 1, 2
- Stickland Reaction: 1, 1
- Alternate Carbon and Nitrogen source, Amines and Polyamines Metabolism: 1, 1
- Cellulose Metabolism: 1, 0
- Fatty acid synthesis: 1, 0
- Methane metabolism: 1, 2
- One carbon pool by folate: 1, 1
- Glycogen Metabolism: 1, 1
- Calvin cycle/Pentose phosphate pathway: 1, 1
- Glutathione metabolism: 1, 1
- Tyrosine metabolism: 1, 2
- Terpenoid backbone biosynthesis: 1, 1
- Channel-type facilitator: 1, 6
- Inositol phosphate metabolism: 1, 0
- 1 2 Propanediol Catabolism: 1, 0
- Nicotinate and nicotinamide metabolism: 1, 1
- TCA cycle: 1, 2
- NAD Metabolism: 1, 2
- Vitamin B6 metabolism: 1, 0
- Raffinose Metabolism: 1, 1
- Pentose and glucuronate interconversions: 1, 1
- Alanine, aspartate and glutamate metabolism: 1, 0
- Oxidoreduction of electron transfer metabolites: 1, 1
- Cofactor and Prosthetic Group Metabolism: 1, 4
- Thiamine metabolism: 1, 1
- Tryptophan metabolism: 1, 3
- Aminosugar metabolism: 1, 2

Biomass reaction Biomass reaction: 0.000215957 10-Formyltetrahydrofolate + 0.497466 L-Alanine + 0.000215957 S-Adenosyl-L-methionine + 0.286451 L-Arginine + 0.233442 L-Asparagine + 0.233442 L-Aspartate + 52.4155 ATP + 0.00504062 Calcium + 0.00504062 Chloride + 0.000557809 Coenzyme A + 9.68419e-05 Co2+ + 0.129292 CTP + 0.000686609 Cu2+ + 0.0886878 L-Cysteine + 0.0253397 DATP + 0.0261638 DCTP + 0.0261638 DGTP + 0.0253397 DTTP + 0.000215957 Flavin adenine dinucleotide oxidized + 0.00650293 Fe2+ + 0.00756142 Fe3+ + 0.254849 L-Glutamine + 0.254849 L-Glutamate + 0.59329 Glycine + 0.208303 GTP + 47.0666 H2O + 0.0917461 L-Histidine + 0.281354 L-Isoleucine + 0.189029 Potassium + 0.436303 L-Leucine + 0.332324 L-Lysine + 0.148832 L-Methionine + 0.00840103 Magnesium + 0.000215957 5,10-Methylenetetrahydrofolate + 0.000669178 Mn2+ + 9.68419e-05 Menaquinol 8 + 0.00177318 Nicotinamide adenine dinucleotide + 0.000432883 Nicotinamide adenine dinucleotide phosphate + 0.179414 L-Phenylalanine + 0.214074 L-Proline + 0.000215957 Pyridoxal 5'-phosphate + 0.000215957 Riboflavin + 0.208977 L-Serine + 0.004201 Sulfate + 0.000215957 5,6,7,8-Tetrahydrofolate + 0.000215957 Thiamine diphosphate + 0.245675 L-Threonine + 0.0550478 L-Tryptophan + 0.133541 L-Tyrosine + 0.0968419 Undecaprenyl-diphospho-N-acetylmuramoyl-(N-acetylglucosamine)-L-ala-D-glu-meso-2,6-diaminopimeloyl-D-ala-D-ala + 0.139553 UTP + 0.409798 L-Valine + 0.000330231 Zinc => 52.2462 ADP + 52.2462 H+ + 52.242 Phosphate + 0.749462 Diphosphate